Pentose and glucuronate interconversion in Granulosicoccus antarcticus IMCC3135

Class: Carbohydrate metabolism. Proteins placed by automatic annotation (unreviewed entries).

Member: mannonate dehydratase (EC 4.2.1.8). Genes: uxuA (IMCC3135_26670, A0A2Z2NVM3)
  D-mannonate = 2-dehydro-3-deoxy-D-gluconate + H2O [RHEA:20097]
Member: glucuronate isomerase (EC 5.3.1.12). Genes: uxaC (IMCC3135_01600, A0A2Z2NH34)
  aldehydo-D-galacturonate = keto-D-tagaturonate [RHEA:27702]
  D-glucuronate = D-fructuronate [RHEA:13049]
